Protein lipoylation via endogenous pathway in Pisolithus microcarpus 441

Class: Protein modification. Proteins placed by automatic annotation (unreviewed entries).

Sub-pathway: protein N(6)-(lipoyl)lysine from octanoyl-[acyl-carrier-protein]
Step 2 of 2: lipoyl synthase (EC 2.8.1.8). Genes: PISMIDRAFT_91123 (A0A0D0A8Y4)
  [[Fe-S] cluster scaffold protein carrying a second [4Fe-4S](2+) cluster] + N(6)-octanoyl-L-lysyl-[protein] + 2 oxidized [2Fe-2S]-[ferredoxin] + 2 S-adenosyl-L-methionine + 4 H(+) = [[Fe-S] cluster scaffold protein] + N(6)-[(R)-dihydrolipoyl]-L-lysyl-[protein] + 4 Fe(3+) + 2 hydrogen sulfide + 2 5'-deoxyadenosine + 2 L-methionine + 2 reduced [2Fe-2S]-[ferredoxin] [RHEA:16585]

Not placed at a step:
Other members. Genes: PISMIDRAFT_28400 (A0A0C9ZB79)
